L-citrulline biosynthesis

Organism: Elaeis guineensis
Source: OilpalmCyc enzyme list, placed on PMN pathways by enzyme name (computationally predicted pathway/genome database)

Identifier: CITRULBIO-PWY
Pathway class: L-citrulline Biosynthesis
Linked pathways: L-proline -> L-proline biosynthesis I; L-glutamine -> L-glutamine biosynthesis I
Evidence in the reference record: computational

Summary (from the reference record of this pathway):
General Information: L-citrulline is a non-standard amino acid that is not normally incorporated into proteins during protein synthesis. The name citrulline was coined in 1930 from Citrullus lanatus var lanatus, the Latin name of the watermelon, from which it was first isolated. Citrulline might be an import metabolite involved in the shuttling of nitrogen between the mitochondrion and chloroplast. The existence of an ornithine-citrulline shuttle has been speculated. This shuttle would allow the safe transport of the toxic metabolite ammonia in the form of amino acids. The ornithine-citrulline shuttle also provides a means for the transport of carbon dioxide from mitochondria to plastids [PMID 16143558]. L-ornithine is an important precursor in the biosynthesis of polyamines. Note on the pathway's relevance in Arabidopsis: To the best of our knowledge, the pathway presented here has not been confirmed although all the steps of which it is composed have enzymes associated to them (experimentally demonstrated or not). For this reason, we have kept this pathway in the database until further evidence proves or disprove its existence. In plants, the conversion of L-glutamate to L-glutamate-5-semialdehyde is catalyzed by a bifunctional enzyme, δ1-pyrroline-5-carboxylate synthetase, that has both γ-glutamyl kinase and γ-glutamyl phosphate reductase activities [PMID 9223347].

Reaction steps:
1. L-glutamine + H2O => L-glutamate + ammonia + H+ (EC 3.5.1.38, 3.5.1.2; GLUTAMIN-RXN)
   enzyme: glutaminase, encoded by p5.00_sc00019_p0259
2. L-glutamate + ATP => γ-L-glutamyl 5-phosphate + ADP (EC 2.7.2.11; GLUTKIN-RXN)
   enzyme: glutamate 5-kinase, encoded by p5.00_sc00112_p0024, p5.00_sc00112_p0025, p5.00_sc00084_p0109
3. γ-L-glutamyl 5-phosphate + NADPH + H+ => L-glutamate 5-semialdehyde + phosphate + NADP+ (EC 1.2.1.41; GLUTSEMIALDEHYDROG-RXN)
   enzyme: glutamate-5-semialdehyde dehydrogenase, encoded by p5.00_sc00112_p0024, p5.00_sc00112_p0025, p5.00_sc00084_p0109
4. an electron-transfer quinone + L-proline [in] => an electron-transfer quinol + H+ [in] + (S)-1-pyrroline-5-carboxylate [in] (EC 1.5.5.2; RXN-14903; location: inner membrane (sensu Gram-negative Bacteria))
   enzyme: proline dehydrogenase, encoded by p5.00_sc00578_p0011
5. H+ + H2O + (S)-1-pyrroline-5-carboxylate <=> L-glutamate 5-semialdehyde (SPONTPRO-RXN; spontaneous)
6. L-glutamate + L-glutamate 5-semialdehyde => L-ornithine + 2-oxoglutarate (EC 2.6.1.13; ORNITHINE-GLU-AMINOTRANSFERASE-RXN)
   enzyme: ornithine aminotransferase, encoded by p5.00_sc00026_p0045
   follows step 3
7. H2O + L-arginine => urea + L-ornithine (EC 3.5.3.1; ARGINASE-RXN)
   enzyme: arginase, encoded by p5.00_sc00508_p0004
8. L-ornithine + carbamoyl phosphate <=> H+ + L-citrulline + phosphate (EC 2.1.3.3; ORNCARBAMTRANSFER-RXN)
   enzyme: ornithine carbamoyltransferase, encoded by p5.00_sc00036_p0197
   follows step 6

Genes (8): p5.00_sc00019_p0259, p5.00_sc00112_p0024, p5.00_sc00112_p0025, p5.00_sc00084_p0109, p5.00_sc00578_p0011, p5.00_sc00026_p0045, p5.00_sc00508_p0004, p5.00_sc00036_p0197
